Pathway: Cyanoamino acid metabolism - Ipomoea triloba (trilobed morning glory)
KEGG pathway itr00460
Organism: Ipomoea triloba (trilobed morning glory) (Eukaryotes > Plants > Eudicots > Morning-glory family)
Derived from the reference map by orthology, which does not show that the pathway is active here.
Class: Metabolism > Metabolism of other amino acids

Reactions:
- Formamide => Ammonia. Formamide + H2O <=> Formate + Ammonia (R00524, EC 3.5.1.49). Catalysed by formamidase: 116014110.
- Hydrogen cyanide + L-Cysteine => 3-Cyano-L-alanine. L-Cysteine + Hydrogen cyanide <=> Hydrogen sulfide + 3-Cyano-L-alanine (R03524, EC 4.4.1.9). Catalysed by L-3-cyanoalanine synthase/ cysteine synthase: 116030521, 116016603.
- 3-Cyano-L-alanine => L-Aspartate. 3-Cyano-L-alanine + 2 H2O <=> L-Aspartate + Ammonia (R00486, EC 3.5.5.4). Catalysed by beta-cyano-L-alanine hydratase/nitrilase: 116004786.
- L-Asparagine => L-Aspartate. L-Asparagine + H2O <=> L-Aspartate + Ammonia (R00485, EC 3.5.1.1). Catalysed by L-asparaginase / beta-aspartyl-peptidase: 116022591, 115996193, 116026762.
- 3-Cyano-L-alanine => L-Asparagine. L-Asparagine <=> 3-Cyano-L-alanine + H2O (R01267, EC 3.5.5.4, 4.2.1.65). Catalysed by beta-cyano-L-alanine hydratase/nitrilase: 116004786.
- 3-Cyano-L-alanine => gamma-Glutamyl-beta-cyanoalanine. 3-Cyano-L-alanine + L-Glutamate <=> gamma-Glutamyl-beta-cyanoalanine + H2O (R03970, EC 2.3.2.2). Catalysed by gamma-glutamyltranspeptidase / glutathione hydrolase / leukotriene-C4 hydrolase: 115998907, 115999086.
- 3-Aminopropiononitrile => gamma-Glutamyl-beta-aminopropiononitrile. 3-Aminopropiononitrile + L-Glutamate <=> gamma-Glutamyl-beta-aminopropiononitrile + H2O (R03971, EC 2.3.2.2). Catalysed by gamma-glutamyltranspeptidase / glutathione hydrolase / leukotriene-C4 hydrolase: 115998907, 115999086.
- Dhurrin => (S)-4-Hydroxymandelonitrile. Dhurrin + H2O <=> (S)-4-Hydroxymandelonitrile + beta-D-Glucose (R10035, EC 3.2.1.21). Catalysed by beta-glucosidase: 116032166, 116004443, 116033540, 116033655, 115996696, 116011116, 116028794, 116029310; beta-glucosidase: 116016832, 116016853, 116004685, 116004756, 116033307, 116006245, 116007006, 116007080, 116024668, 116025373, 116025552, 116025556, 116025634, 116015470, 116016213, 116016214; beta-glucosidase: 116031948, 116019601, 116019602, 116019813, 116019815, 116020184, 116010880, 115996817, 116029285, 116029622.
- Glycine <=> L-Serine. 5,10-Methylenetetrahydrofolate + Glycine + H2O <=> Tetrahydrofolate + L-Serine (R00945, EC 2.1.2.1). Catalysed by glycine hydroxymethyltransferase: 116006961, 115996070, 116012793, 116026718, 116027158, 116028618, 116016508.
- Mandelonitrile => Hydrogen cyanide. Mandelonitrile <=> Hydrogen cyanide + Benzaldehyde (R01767, EC 4.1.2.10). Catalysed by (R)-mandelonitrile lyase: 115996468, 116011297.
- Prunasin => Mandelonitrile. Prunasin + H2O <=> Mandelonitrile + D-Glucose (R02558, EC 3.2.1.21). Catalysed by beta-glucosidase: 116032166, 116004443, 116033540, 116033655, 115996696, 116011116, 116028794, 116029310; beta-glucosidase: 116016832, 116016853, 116004685, 116004756, 116033307, 116006245, 116007006, 116007080, 116024668, 116025373, 116025552, 116025556, 116025634, 116015470, 116016213, 116016214; beta-glucosidase: 116031948, 116019601, 116019602, 116019813, 116019815, 116020184, 116010880, 115996817, 116029285, 116029622.
- Amygdalin => Prunasin. Prunasin + D-Glucose <=> Amygdalin + H2O (R02985, EC 3.2.1.21). Catalysed by beta-glucosidase: 116032166, 116004443, 116033540, 116033655, 115996696, 116011116, 116028794, 116029310; beta-glucosidase: 116016832, 116016853, 116004685, 116004756, 116033307, 116006245, 116007006, 116007080, 116024668, 116025373, 116025552, 116025556, 116025634, 116015470, 116016213, 116016214; beta-glucosidase: 116031948, 116019601, 116019602, 116019813, 116019815, 116020184, 116010880, 115996817, 116029285, 116029622.
- Lotaustralin => (2R)-2-Hydroxy-2-methylbutanenitrile. Lotaustralin + H2O <=> (2R)-2-Hydroxy-2-methylbutanenitrile + beta-D-Glucose (R10039, EC 3.2.1.21). Catalysed by beta-glucosidase: 116032166, 116004443, 116033540, 116033655, 115996696, 116011116, 116028794, 116029310; beta-glucosidase: 116016832, 116016853, 116004685, 116004756, 116033307, 116006245, 116007006, 116007080, 116024668, 116025373, 116025552, 116025556, 116025634, 116015470, 116016213, 116016214; beta-glucosidase: 116031948, 116019601, 116019602, 116019813, 116019815, 116020184, 116010880, 115996817, 116029285, 116029622.
- Linamarin => Acetone cyanohydrin. Linamarin + H2O <=> Acetone cyanohydrin + beta-D-Glucose (R10040, EC 3.2.1.21). Catalysed by beta-glucosidase: 116032166, 116004443, 116033540, 116033655, 115996696, 116011116, 116028794, 116029310; beta-glucosidase: 116016832, 116016853, 116004685, 116004756, 116033307, 116006245, 116007006, 116007080, 116024668, 116025373, 116025552, 116025556, 116025634, 116015470, 116016213, 116016214; beta-glucosidase: 116031948, 116019601, 116019602, 116019813, 116019815, 116020184, 116010880, 115996817, 116029285, 116029622.
